1-deoxy-D-xylulose 5-phosphate biosynthesis in Aliarcobacter vitoriensis

Class: Metabolic intermediate biosynthesis. Proteins placed by automatic annotation (unreviewed entries).

Sub-pathway: 1-deoxy-D-xylulose 5-phosphate from D-glyceraldehyde 3-phosphate and pyruvate
Step 1 of 1: 1-deoxy-D-xylulose-5-phosphate synthase (EC 2.2.1.7). Genes: dxs (CRU91_10505, A0A366MPI5)
  D-glyceraldehyde 3-phosphate + pyruvate + H(+) = 1-deoxy-D-xylulose 5-phosphate + CO2 [RHEA:12605]
